Organism: Parashewanella spongiae. Proteins placed by automatic annotation (unreviewed entries).

Member: anhydro-N-acetylmuramic acid kinase (EC 2.7.1.170). Genes: anmK (D5R81_16275, A0A3A6TEZ7)
  1,6-anhydro-N-acetyl-beta-muramate + ATP + H2O = N-acetyl-D-muramate 6-phosphate + ADP + H(+) [RHEA:24952]
Member: UDP-N-acetylmuramate L-alanyl-gamma-D-glutamyl-meso-2,6-diaminoheptanedioate ligase (EC 6.3.2.45). Genes: mpl (D5R81_02730, A0A3A6UAK9)
  UDP-N-acetyl-alpha-D-muramate + L-alanyl-gamma-D-glutamyl-meso-2,6-diaminopimelate + ATP = UDP-N-acetyl-alpha-D-muramoyl-L-alanyl-gamma-D-glutamyl-meso-2,6-diaminopimelate + ADP + phosphate + H(+) [RHEA:29563]
Other members. Genes: nagZ (D5R81_06095, A0A3A6U9V0)

Pathway: peptidoglycan recycling (cell wall biogenesis) in Parashewanella spongiae.
